Regulation of thyroid hormone activity

Organism: Mus musculus
Source: Reactome R-MMU-350864; GO: thyroid hormone metabolic process (GO:0042403)

Inferred computationally, by protein orthology, from the curated human pathway; names of forms and residue numbers follow that pathway's proteins.

Evidence (PubMed): 17016550

Part of: Thyroxine biosynthesis

Steps (the source gives no order):

(1) Thyroxine is deiodinated to reverse triiodothyronine (RT3)
NADPH + H+ + T4 -> T3 + I- + NADP+
Compartment: cytosol
Catalyst: DIO3 dimer [plasma membrane], thyroxine 5-deiodinase activity (EC 1.21.99.3)
Where:
  T4 = L-thyroxine zwitterion
  T3 = 3,3',5-triiodo-L-thyronine zwitterion
  I- = iodide
  DIO3 dimer = complex of 2 DIO3
Evidence (PubMed): 12419801, 7593630

(2) Thyroxine is deiodinated to triiodothyronine
NADPH + H+ + T4 -> T3 + I- + NADP+
Compartment: cytosol
Catalyst: DIO dimer [endoplasmic reticulum membrane], thyroxine 5'-deiodinase activity (EC 1.21.99.4)
Where:
  DIO dimer = any of DIO1 dimer, DIO2 homodimer
  DIO1 dimer = complex of 2 DIO1
  DIO2 homodimer = complex of 2 DIO2
Evidence (PubMed): 1400883
Follows, from another pathway: Two DITs combine to form thyroxine (in Thyroxine biosynthesis)

Genes (3): Dio1, Dio2, Dio3